Fructose and mannose metabolism in Alistipes montrealensis
Subsystem of 2834113.3 (emmamglass/ProbioticsAndWomensHealth), a genome-scale metabolic model of Alistipes montrealensis. It holds 11 reactions and 18 genes.
The model file names no subsystems; reactions are grouped by the subsystem or pathway that their identifiers have in BiGG, VMH, KEGG or MetaCyc, so a group may be only a fragment of its pathway.
The model names genes by KEGG entries, such as afd:Alfi_1175. These are probably homologs, not this organism's own genes.

reaction | equation | compartment | EC | gene rule | PMID
rxn38459_c: D-Fructose 1-phosphate D-glyceraldehyde-3-phosphate-lyase | D-fructose-1-phosphate <=> D-Glyceraldehyde + Glycerone-phosphate | cytosol | 4.1.2.13 | afd:Alfi_1175 or ash:AL1_06580 | -
rxn01621_c: L-Rhamnulose-1-phosphate lactaldehyde-lyase | L-Rhamnulose 1-phosphate <=> L-Lactaldehyde + Glycerone-phosphate | cytosol | 4.1.2.19 | acou:A5CBH24_07140 | -
rxn15088_c: beta-D-Fructan fructohydrolase | Levan + H2O <=> D-Fructose | cytosol | 3.2.1.80 | shg:Sph21_4784 or marf:CJ739_2575 | -
rxn32658_c: ATP:D-fructose 6-phosphotransferase | ATP + D-Fructose <=> ADP + H+ + 6-O-phosphonato-beta-D-fructofuranose | cytosol | 2.7.1.1, 2.7.1.4 | bme:BMEI1779 | -
rxn15298_c: Diphosphate:Beta-D-Fructose-6-Phosphate 1-Phosphotransferase | 6-O-phosphonato-beta-D-fructofuranose + PPi <=> 1,6-di-O-phosphonato-beta-D-fructofuranose + Phosphate + H+ | cytosol | 2.7.1.90 | ash:AL1_03080 | -
rxn32684_c: D-mannose-6-phosphate aldose-ketose-isomerase | D-mannose-6-phosphate <=> 6-O-phosphonato-beta-D-fructofuranose | cytosol | 5.3.1.8 | obt:OPIT5_14900 or ash:AL1_08260 or hmc:HYPMC_1759 or sgp:SpiGrapes_1595 | -
rxn08113_c: D-Allose-6-Phosphate Aldose-Ketose-Isomerase | D-Allose 6-phosphate <=> Allulose 6-phosphate | cytosol | 5.3.1.- | ash:AL1_20880 or pcay:FRD00_24375 | -
rxn33633_c: Mannose-1-Phosphate Guanylyltransferase | GTP + D-Mannose1-phosphate => PPi + GDP-mannose | cytosol | 2.7.7.13 | hmc:HYPMC_1759 or ful:C4N20_04100 or ada:A5CPEGH6_17960 | -
rxn15338_c: L-Rhamnose ketol-isomerase | alpha-L-Rhamnose <=> L-Rhamnulose | cytosol | 5.3.1.14 | ald:GFH31_11090 | -
rxn02161_c: ATP:L-rhamnulose 1-phosphotransferase | ATP + L-Rhamnulose <=> ADP + H+ + L-Rhamnulose 1-phosphate | cytosol | 2.7.1.5 | ald:GFH31_11095 | -
rxn32754_c: D-Mannose 6-phosphate 1,6-phosphomutase | D-Mannose1-phosphate <=> D-mannose-6-phosphate | cytosol | 5.4.2.8 | ash:AL1_05120 | -